One subsystem of EMBL GEMs Stanieria cyanosphaera PCC 7437, a genome-scale metabolic model of Stanieria cyanosphaera PCC 7437: 4 reactions and 5 genes.
The model file names no subsystems; reactions are grouped by the subsystem or pathway that their identifiers have in BiGG, VMH, KEGG or MetaCyc, so a group may be only a fragment of its pathway.

reaction | equation | compartment | EC | gene rule | PMID
Glutamine synthetase | ATP + L-Glutamate + Ammonium → ADP + L-Glutamine + H+ + Phosphate | cytosol | 6.3.1.2 | WP_015193159.1 | -
Glutaminase | L-Glutamine + H2O → L-Glutamate + Ammonium | cytosol | 6.3.5.5 | WP_015193377.1 | -
Glutamate dehydrogenase (NADP) | L-Glutamate + H2O + Nicotinamide adenine dinucleotide phosphate ⇌ 2-Oxoglutarate + H+ + Nicotinamide adenine dinucleotide phosphate - reduced + Ammonium | cytosol | 1.4.1.4 | WP_015194890.1 | -
Glutamate synthase  NADH2 | 2-Oxoglutarate + L-Glutamine + H+ + Nicotinamide adenine dinucleotide - reduced → 2 L-Glutamate + Nicotinamide adenine dinucleotide | cytosol | 1.4.1.14 | WP_015193465.1 and WP_041619963.1 | -

Subsystem: Glutamate metabolism